# Pseudomonas koreensis CRS05-R5

Carbohydrate-active enzymes of this genome, by CAZy family (locus or protein name [GenBank protein]).
Taxonomy ID: 198620
Lineage: cellular organisms; Bacteria; Pseudomonadati; Pseudomonadota; Gammaproteobacteria; Pseudomonadales; Pseudomonadaceae; Pseudomonas; Pseudomonas fluorescens group
Glycoside Hydrolases (GH) in 32 proteins; GlycosylTransferases (GT) in 49 proteins; Polysaccharide Lyases (PL) in 2 proteins; Carbohydrate Esterases (CE) in 4 proteins; Auxiliary Activitys (AA) in 1 proteins; Carbohydrate-Binding Modules (CBM) in 8 proteins

GH3
  A8L59_17430 [ANH99114.1]
  A8L59_06470 [ANH97049.1]
GH13
  A8L59_12105 [ANH98117.1]
  A8L59_12165 [ANH98129.1]
  A8L59_12100 [ANH98116.1]
GH15
  A8L59_09140 [ANH97561.1]
GH17
  A8L59_07940 [ANH97335.1]
GH17+GT2
  A8L59_05455 [ANH96852.1]
GH18
  A8L59_10430 [ANH97807.1]
GH19
  A8L59_05895 [ANH96938.1]
GH20
  A8L59_04470 [ANH96662.1]
GH23
  A8L59_18410 [ANH99296.1]
  A8L59_17495 [ANH99127.1]
  A8L59_05020 [ANI00909.1]
  A8L59_16110 [ANH98876.1]
GH23+CBM50+CBM50
  A8L59_11120 [ANH97940.1]
GH33
  A8L59_14670 [ANH98603.1]
GH50
  A8L59_06165 [ANH96989.1]
GH73
  A8L59_07450 [ANH97239.1]
GH77
  A8L59_12170 [ANH98130.1]
GH102
  A8L59_24675 [ANI00472.1]
GH103
  A8L59_23150 [ANI00187.1]
  A8L59_23115 [ANI00181.1]
GH186
  A8L59_01860 [ANH96166.1]
  A8L59_05210 (MdoD) [ANH96805.1]
GHnc
  A8L59_17305 [ANH99089.1]
  A8L59_13415 [ANH98365.1]
  A8L59_18975 [ANH99406.1]
GT2
  A8L59_06780 [ANH97109.1]
  A8L59_04820 [ANH96729.1]
  A8L59_12695 [ANH98230.1]
  A8L59_00830 [ANH95972.1]
  A8L59_07510 [ANH97250.1]
  A8L59_15900 [ANH98836.1]
  A8L59_01865 [ANH96167.1]
  A8L59_12135 [ANH98123.1]
  A8L59_02160 [ANH96225.1]
  A8L59_15905 [ANH98837.1]
  A8L59_02390 [ANI00896.1]
GT2+GT2
  A8L59_07465 [ANH97242.1]
GT4
  A8L59_18520 [ANH99317.1]
  A8L59_17290 [ANH99086.1]
  A8L59_18530 [ANH99319.1]
  A8L59_04465 [ANH96661.1]
  A8L59_20405 [ANI01006.1]
  A8L59_15890 [ANH98834.1]
  A8L59_18545 (fragment) [ANH99322.1]
  A8L59_02335 [ANH96260.1]
  A8L59_02370 [ANH96267.1]
  A8L59_26725 [ANI00858.1]
  A8L59_26720 [ANI00857.1]
  A8L59_26685 [ANI00851.1]
  A8L59_26730 [ANI00859.1]
  A8L59_02385 [ANH96270.1]
  A8L59_26690 [ANI01057.1]
GT5
  A8L59_12180 [ANH98132.1]
GT9
  A8L59_02330 [ANH96259.1]
  A8L59_02325 [ANH96258.1]
GT19
  A8L59_05580 [ANH96876.1]
GT28
  A8L59_21615 [ANH99907.1]
GT30
  A8L59_02450 [ANH96281.1]
GT35
  A8L59_01735 [ANH96141.1]
GT44
  A8L59_03055 (fragment) [ANH96398.1]
  A8L59_03050 [ANH96397.1]
GT51
  A8L59_22255 [ANI00020.1]
  A8L59_02015 [ANH96196.1]
  A8L59_24970 [ANI00528.1]
GT83
  A8L59_12680 [ANH98227.1]
  A8L59_12730 [ANH98236.1]
GT104
  A8L59_18310 [ANH99276.1]
GT119
  A8L59_21620 [ANH99908.1]
  A8L59_23155 [ANI01028.1]
GT121
  A8L59_02400 [ANH96271.1]
  A8L59_15895 [ANH98835.1]
GTnc
  A8L59_07535 [ANH97255.1]
  A8L59_13360 [ANH98355.1]
PL5
  A8L59_04790 (AlgL) [ANH96724.1]
PL7
  A8L59_24605 [ANI00459.1]
CE4
  A8L59_08460 [ANH97433.1]
CE4+GH153
  A8L59_00825 (PgaB) [ANH95971.1]
CE9
  A8L59_05055 [ANH96775.1]
CE11
  A8L59_21585 [ANH99901.1]
AA10
  A8L59_10425 [ANH97806.1]
CBM48+GH13
  A8L59_12175 [ANH98131.1]
  A8L59_12110 [ANH98118.1]
  A8L59_12155 [ANH98127.1]
CBM50
  A8L59_05665 [ANH96893.1]
  A8L59_01390 [ANH96075.1]
  A8L59_00100 [ANH95834.1]
  A8L59_02605 [ANH96312.1]